MapMan bin: Protein modification > phosphorylation > protein tyrosine phosphatase (PTP) superfamily > PTP phosphatase (LMW)
Species: Oropetium thomaeum
Database: MapMan bin assignment (PLAZA 5.0)
Identifier: 18.4.24.2
Parent bin: Protein modification > phosphorylation > protein tyrosine phosphatase (PTP) superfamily

Genes assigned to this bin (1):
- Ot_Chr9_gn39473
